Ribosome biogenesis in eukaryotes - Burkholderia mayonis
KEGG pathway buu03008
Organism: Burkholderia mayonis (Prokaryotes > Bacteria > Betaproteobacteria > Burkholderia)
Derived from the reference map by orthology, which does not show that the pathway is active here.
Class: Genetic Information Processing > Translation

[Genes]
WS70_05535: ribonuclease III [K03685; EC 3.1.26.3]
WS70_12460: oligoribonuclease [K13288; EC 3.1.-.-]
